E2F mediated regulation of DNA replication

Organism: Danio rerio
Source: Reactome R-DRE-113510

Inferred computationally, by protein orthology, from the curated human pathway; names of forms and residue numbers follow that pathway's proteins.

PMID: 12473340, 12393009, 12726857

Part of: G1/S Transition
Child pathways:
- Inhibition of replication initiation of damaged DNA by RB1/E2F1

Participating genes (sub-pathways included) (10): B8JIP2, pola1, pola2, ppp2caa, ppp2cb, ppp2r1ba, ppp2r1bb, ppp2r3b, prim1, rb1